Pathway: Lysine degradation - Thalassococcus sp. S3
KEGG pathway thaa00310
Organism: Thalassococcus sp. S3 (Prokaryotes > Bacteria > Alphaproteobacteria > Thalassococcus)
The steps and any description are KEGG's general ones. This genome's genes are matched to them by orthology.
Class: Metabolism > Amino acid metabolism

## Reactions
* 5-Oxopentanoate <=> Glutarate. 5-Oxopentanoate + NAD+ + H2O <=> Glutarate + NADH + H+ (R02401, EC 1.2.1.20). Catalysed by succinate-semialdehyde dehydrogenase / glutarate-semialdehyde dehydrogenase: gabD (CFI11_18355).
* Glutarate => Glutaryl-CoA. Glutarate + Succinyl-CoA <=> Glutaryl-CoA + Succinate (R13035, EC 2.8.3.-). Catalysed by glutaryl-CoA transferase: CFI11_21730.
* Glutaryl-CoA => Crotonoyl-CoA. Glutaryl-CoA + Electron-transferring flavoprotein <=> Crotonoyl-CoA + Reduced electron-transferring flavoprotein + CO2 (R02488, EC 1.3.8.6). Catalysed by glutaryl-CoA dehydrogenase: CFI11_11780.
* Crotonoyl-CoA => (S)-3-Hydroxybutanoyl-CoA. (S)-3-Hydroxybutanoyl-CoA <=> Crotonoyl-CoA + H2O (R03026, EC 4.2.1.17). Catalysed by 3-hydroxyacyl-CoA dehydrogenase / enoyl-CoA hydratase / 3-hydroxybutyryl-CoA epimerase: CFI11_07440.
* (S)-3-Hydroxybutanoyl-CoA <=> Acetoacetyl-CoA. (S)-3-Hydroxybutanoyl-CoA + NAD+ <=> Acetoacetyl-CoA + NADH + H+ (R01975, EC 1.1.1.35). Catalysed by 3-hydroxyacyl-CoA dehydrogenase / enoyl-CoA hydratase / 3-hydroxybutyryl-CoA epimerase: CFI11_07440.
* Acetoacetyl-CoA => Acetyl-CoA. 2 Acetyl-CoA <=> CoA + Acetoacetyl-CoA (R00238, EC 2.3.1.9). Catalysed by acetyl-CoA C-acetyltransferase: CFI11_00980, CFI11_04185, CFI11_07450, CFI11_21530.
* L-Pipecolate => (S)-2,3,4,5-Tetrahydropyridine-2-carboxylate. (S)-2,3,4,5-Tetrahydropyridine-2-carboxylate <=> L-Pipecolate (R08414). Catalysed by L-pipecolate oxidase: CFI11_14725.
* [Dihydrolipoyllysine-residue succinyltransferase] S-glutaryldihydrolipoyllysine => Glutaryl-CoA. Glutaryl-CoA + Enzyme N6-(dihydrolipoyl)lysine <=> CoA + [Dihydrolipoyllysine-residue succinyltransferase] S-glutaryldihydrolipoyllysine (R02571, EC 2.3.1.61). Catalysed by 2-oxoglutarate dehydrogenase E2 component (dihydrolipoamide succinyltransferase): CFI11_04300.
* Enzyme N6-(dihydrolipoyl)lysine => Enzyme N6-(lipoyl)lysine. Enzyme N6-(dihydrolipoyl)lysine + NAD+ <=> Enzyme N6-(lipoyl)lysine + NADH + H+ (R07618, EC 1.8.1.4). Catalysed by dihydrolipoyl dehydrogenase: lpdA (CFI11_04285), lpdA (CFI11_13580).
* L-Lysine => N6-(L-1,3-Dicarboxypropyl)-L-lysine. N6-(L-1,3-Dicarboxypropyl)-L-lysine + NAD+ + H2O <=> L-Lysine + 2-Oxoglutarate + NADH + H+ (R00715, EC 1.5.1.7). Catalysed by saccharopine dehydrogenase (NAD+, L-lysine forming): CFI11_21225.
* D-Lysine <=> 6-Amino-2-oxohexanoate. D-Lysine + 2-Oxo acid <=> 6-Amino-2-oxohexanoate + D-Amino acid (R02851, EC 2.6.1.21). Catalysed by D-alanine transaminase: CFI11_04085.
* 4-Trimethylammoniobutanal => 4-Trimethylammoniobutanoate. 4-Trimethylammoniobutanal + NAD+ + H2O <=> 4-Trimethylammoniobutanoate + NADH + H+ (R03283, EC 1.2.1.3). Catalysed by aldehyde dehydrogenase (NAD+): CFI11_19175, CFI11_21365, CFI11_21475, CFI11_23620.
